Caffeine metabolism - Bubalus kerabau (carabao)
KEGG pathway bke00232
Organism: Bubalus kerabau (carabao) (Eukaryotes > Animals > Mammals > Artiodactyla)
The steps and any description are KEGG's general ones. This genome's genes are matched to them by orthology.
Only part of this genome's gene assignments is listed here.
Class: Metabolism > Biosynthesis of other secondary metabolites

## Reactions
- Caffeine => 1,7-Dimethylxanthine. Caffeine + NADPH + Oxygen + H+ <=> 1,7-Dimethylxanthine + NADP+ + Formaldehyde + H2O (R07939, EC 1.14.14.1). Catalysed by cytochrome P450 family 1 subfamily A2: 129634308.
- 1-Methylxanthine => 1-Methyluric acid. 1-Methylxanthine + H2O + Oxygen <=> 1-Methyluric acid + Hydrogen peroxide (R07942, EC 1.17.3.2). Catalysed by xanthine dehydrogenase/oxidase: XDH (129622893).
- 1,3,7-Trimethyluric acid => 3,6,8-Trimethylallantoin. 1,3,7-Trimethyluric acid + Oxygen + 2 H2O <=> 3,6,8-Trimethylallantoin + CO2 + Hydrogen peroxide (R07981, EC 1.7.3.3). Catalysed by urate oxidase: 129656173.
- 1,7-Dimethylxanthine <=> 5-Acetylamino-6-formylamino-3-methyluracil (R07940, EC 2.3.1.5). Catalysed by arylamine N-acetyltransferase: 129642952.
- 1,7-Dimethylxanthine <=> 1-Methylxanthine (R07943, EC 1.14.14.1). Catalysed by cytochrome P450 family 1 subfamily A2: 129634308.
- 1,7-Dimethylxanthine <=> 1,7-Dimethyluric acid (R07945, EC 1.14.14.1). Catalysed by cytochrome P450 family 1 subfamily A2: 129634308.
- 1,7-Dimethylxanthine => 1,7-Dimethyluric acid. 1,7-Dimethylxanthine + Oxygen + H2O <=> 1,7-Dimethyluric acid + Hydrogen peroxide (R07977, EC 1.17.3.2). Catalysed by xanthine dehydrogenase/oxidase: XDH.
- Theobromine => 3,7-Dimethyluric acid. Theobromine + H2O + Oxygen <=> 3,7-Dimethyluric acid + Hydrogen peroxide (R07978, EC 1.17.3.2). Catalysed by xanthine dehydrogenase/oxidase: XDH.
- 7-Methylxanthine => 7-Methyluric acid. 7-Methylxanthine + Oxygen + H2O <=> 7-Methyluric acid + Hydrogen peroxide (R07979, EC 1.17.3.2). Catalysed by xanthine dehydrogenase/oxidase: XDH.
